Xylene degradation - Halopseudomonas maritima
KEGG pathway harr00622
Organism: Halopseudomonas maritima (Prokaryotes > Bacteria > other Gammaproteobacteria > Halopseudomonas)
The steps and any description are KEGG's general ones. This genome's genes are matched to them by orthology.
Class: Metabolism > Xenobiotics biodegradation and metabolism

Reactions:
* 2-Hydroxy-2,4-pentadienoate => 4-Hydroxy-2-oxopentanoate. 2-Hydroxy-2,4-pentadienoate + H2O <=> 4-Hydroxy-2-oxopentanoate (R02601, EC 4.2.1.80). Catalysed by 2-oxopent-4-enoate/cis-2-oxohex-4-enoate hydratase: HV822_17975.
* 4-Hydroxy-2-oxopentanoate => Pyruvate + Acetaldehyde. Acetaldehyde + Pyruvate <=> 4-Hydroxy-2-oxopentanoate (R00750, EC 4.1.3.39). Catalysed by 4-hydroxy-2-oxovalerate/4-hydroxy-2-oxohexanoate aldolase: dmpG (HV822_17985).
* Acetaldehyde <=> Acetyl-CoA. Acetaldehyde + CoA + NAD+ <=> Acetyl-CoA + NADH + H+ (R00228, EC 1.2.1.10). Catalysed by acetaldehyde/propanal dehydrogenase: HV822_17980.
* 2-Hydroxy-5-methyl-cis,cis-muconate <=> 2-Oxo-5-methyl-cis-muconate (R05389, EC 5.3.2.6). Catalysed by 4-oxalocrotonate tautomerase: HV822_12875.
* 2-Hydroxy-cis-hex-2,4-dienoate => 4-Hydroxy-2-oxohexanoic acid. 2-Hydroxy-cis-hex-2,4-dienoate + H2O <=> 4-Hydroxy-2-oxohexanoic acid (R05864, EC 4.2.1.132). Catalysed by 2-oxopent-4-enoate/cis-2-oxohex-4-enoate hydratase: HV822_17975.
* 4-Hydroxy-2-oxohexanoic acid => Pyruvate + Propanal. Propanal + Pyruvate <=> 4-Hydroxy-2-oxohexanoic acid (R05298, EC 4.1.3.43). Catalysed by 4-hydroxy-2-oxovalerate/4-hydroxy-2-oxohexanoate aldolase: dmpG.
* Propanal <=> Propanoyl-CoA. Propanal + NAD+ + CoA <=> Propanoyl-CoA + NADH + H+ (R09097, EC 1.2.1.87). Catalysed by acetaldehyde/propanal dehydrogenase: HV822_17980.
